fwgem Scytosiphon promiscuus MALE: L-arginine biosynthesis I (via L-ornithine)
Organism: Scytosiphon promiscuus
4 reactions and 8 genes.

1. Carbon-dioxide:L-glutamine amido-ligase (ADP-forming,
   2 ATP + L-glutamine + hydrogencarbonate + H2O -> L-glutamate + carbamoyl phosphate + 2 ADP + phosphate + 2 H+  (cytosol)
   Genes: (S_promiscuus_M_contig9_19091_1) or (S_promiscuus_M_contig22_6524_1) or (S_promiscuus_M_contig21_6160_1) or (S_promiscuus_M_contig30_9795_1)

2. Carbamoyl-phosphate:L-ornithine carbamoyltransferase
   L-ornithine + carbamoyl phosphate <-> H+ + L-citrulline + phosphate  (cytosol)
   Genes: (S_promiscuus_M_contig26_7739_1) or (S_promiscuus_M_contig23_6802_1)

3. L-Citrulline:L-aspartate ligase (AMP-forming)
   L-aspartate + L-citrulline + ATP -> H+ + L-arginino-succinate + diphosphate + AMP  (cytosol)
   Genes: S_promiscuus_M_contig36_11208_1

4. N-(L-Argininosuccinate) arginie-lyase
   L-arginino-succinate <-> L-arginine + fumarate  (cytosol)
   Genes: S_promiscuus_M_contig5_14399_1

Genes: S_promiscuus_M_contig5_14399_1, S_promiscuus_M_contig36_11208_1, S_promiscuus_M_contig9_19091_1, S_promiscuus_M_contig22_6524_1, S_promiscuus_M_contig21_6160_1, S_promiscuus_M_contig30_9795_1, S_promiscuus_M_contig26_7739_1, S_promiscuus_M_contig23_6802_1